Hydrolases: glycosylases (EC 3.2) in the metabolic network seed_Opt83333_1 of Escherichia coli (strain K12)

- Arbutin 6-phosphate glucohydrolase (rxn03481): beta-D-glucose 6-phosphate + hydroquinone <=> arbutin 6-phosphate + H2O [cytoplasm]. Genes: peg.2853 or peg.2671 or peg.3658. EC 3.2.1.86
- Salicin 6-phosphate glucohydrolase (rxn03482): beta-D-glucose 6-phosphate + salicyl alcohol <=> salicin-6-phosphate + H2O [cytoplasm]. Genes: peg.2853 or peg.2671 or peg.3658. EC 3.2.1.86
- Lactose galactohydrolase (rxn00816): D-galactose + D-glucose <=> alpha-lactose + H2O [cytoplasm]. Genes: peg.341. EC 3.2.1.108, 3.2.1.23
- R03634 (rxn02596): D-galactose + raffinose <=> stachyose + H2O [cytoplasm]. Genes: peg.4031. EC 3.2.1.22
- R05549 (rxn03838): D-galactose + melibiose <=> (2R,3R,4S,5S,6R)-6-[[(2S,3R,4S,5R,6R)-3,4,5-Trihydroxy-6-[[(2S,3R,4S,5R,6R)-3,4,5-trihydroxy-6-(hydroxymethyl)oxan-2-yl]oxymethyl]oxan-2-yl]oxymethyl]oxane-2,3,4,5-tetrol + H2O [cytoplasm]. Genes: peg.4031. EC 3.2.1.22
- Raffinose galactohydrolase (rxn00818): D-galactose + sucrose <=> raffinose + H2O [cytoplasm]. Genes: peg.4031. EC 3.2.1.22
- S-Adenosyl-L-homocysteine homocysteinylribohydrolase (rxn00143): S-adenosyl-L-homocysteine + H2O <=> S-(5-deoxy-D-ribos-5-yl)-L-homocysteine + adenine [cytoplasm]. Genes: peg.160. EC 3.2.2.9
- 6-phospho-beta-glucosidase (rxn09992): D-glucose 6-phosphate + salicyl alcohol <=> salicin-6-phosphate + H2O [cytoplasm]. Genes: peg.2853 or peg.3658. EC 3.2.1.86
- Arbutin 6-phosphate glucohydrolase (rxn08025): D-glucose 6-phosphate + hydroquinone <=> arbutin 6-phosphate + H2O [cytoplasm]. Genes: peg.2853 or peg.3658. EC 3.2.1.86
- Methylthioadenosine methylthioribohydrolase (rxn01021): S-methyl-5'-thioadenosine + H2O <=> adenine + 5-(methylsulfanyl)-D-ribose [cytoplasm]. Genes: peg.160. EC 3.2.2.9
- alpha,alpha-trehalose glucohydrolase (rxn00007): 2 D-glucose <=> alpha,alpha-trehalose + H2O [cytoplasm]. Genes: peg.1183. EC 3.2.1.28
- 6-phospho-beta-D-glucosyl-(1->4)-D-glucose 6-phosphoglucohydrolase (rxn00608): D-glucose 6-phosphate + D-glucose + 2 H(+) <=> 6-phospho-beta-D-glucosyl-(1->4)-beta-D-glucose + H2O [cytoplasm]. Genes: peg.2853 or peg.3658. EC 3.2.1.86
- Maltose-6'-phosphate 6-phosphoglucohydrolase (rxn00607): D-glucose 6-phosphate + D-glucose <=> alpha-maltose 6'-phosphate + H2O [cytoplasm]. Genes: peg.3618. EC 3.2.1.122
- Guanosine ribohydrolase (rxn01226): guanosine + H2O <=> D-ribose + guanine [cytoplasm]. Genes: peg.2137 or peg.30 or peg.652. EC 3.2.2.1, 3.2.2.8
- Inosine ribohydrolase (rxn01299): inosine + H2O <=> D-ribose + hypoxanthine [cytoplasm]. Genes: peg.2137 or peg.30 or peg.652. EC 3.2.2.1, 3.2.2.2, 3.2.2.8
- cellobiose glucohydrolase (rxn00020): 2 beta-D-glucose <=> D-cellobiose + H2O [cytoplasm]. Genes: peg.2106. EC 3.2.1.21
- maltose glucohydrolase (rxn00022): 2 D-glucose <=> D-maltose + H2O [cytoplasm]. Genes: peg.400. EC 3.2.1.20
- melibiose galactohydrolase (rxn00817): D-galactose + D-glucose <=> melibiose + H2O [cytoplasm]. Genes: peg.4031. EC 3.2.1.22, 3.2.1.20
- Xanthosine ribohydrolase (rxn01545): xanthosine + H2O <=> D-ribose + xanthine [cytoplasm]. Genes: peg.2137 or peg.30 or peg.652. EC 3.2.2.1, 3.2.2.8
- Adenosine ribohydrolase (rxn00927): adenosine + H2O <=> D-ribose + adenine [cytoplasm]. Genes: peg.2137 or peg.30 or peg.652. EC 3.2.2.1, 3.2.2.7, 3.2.2.8
- AMP phosphoribohydrolase (rxn00131): alpha-D-ribofuranose 5-phosphate + adenine <=> AMP + 2 H(+) + H2O [cytoplasm]. Genes: peg.1959. EC 3.2.2.4
- alpha,alpha-Trehalose-6-phosphate phosphoglucohydrolase (rxn00606): D-glucose 6-phosphate + D-glucose <=> alpha,alpha-trehalose 6-phosphate + H2O [cytoplasm]. Genes: peg.4149. EC 3.2.1.93
